Organism: Parazoarcus communis SWub3 = DSM 12120. Proteins placed by automatic annotation (unreviewed entries).

Sub-pathway: UDP-alpha-D-glucuronate from UDP-alpha-D-glucose
Step 1 of 1: UDP-glucose 6-dehydrogenase (EC 1.1.1.22). Genes: DNK49_21555 (A0A323UPX0)
  UDP-alpha-D-glucose + 2 NAD(+) + H2O = UDP-alpha-D-glucuronate + 2 NADH + 3 H(+) [RHEA:23596]

Pathway: UDP-alpha-D-glucuronate biosynthesis (nucleotide-sugar biosynthesis) in Parazoarcus communis SWub3 = DSM 12120.
